MapMan bin: Vesicle trafficking > post-Golgi trafficking > clathrin coated vesicle (CCV) machinery > TPLATE cargo co-adaptor complex > component TPLATE
Species: Pisum sativum
Database: MapMan bin assignment (PLAZA 5.0)
Identifier: 22.3.1.7.1
Parent bin: Vesicle trafficking > post-Golgi trafficking > clathrin coated vesicle (CCV) machinery > TPLATE cargo co-adaptor complex

Genes assigned to this bin (1):
- Psat3g170000
